Organism: Malus domestica
Source: MdomesticaCyc enzyme list, placed on PMN pathways by enzyme name (computationally predicted pathway/genome database)

Steps:
1. L-quinate + (E)-4-coumaroyl-CoA => trans-5-O-(4-coumaroyl)-D-quinate + coenzyme A (EC 2.3.1.133)
   no enzyme is linked to this step in the database
2. H+ + trans-5-O-(4-coumaroyl)-D-quinate + dioxygen + NADPH => chlorogenate + H2O + NADP+ (EC 1.14.13.36)
   enzyme: trans-5-O-(4-coumaroyl)-D-quinate,NADPH:oxygen oxidoreductase (3-hydroxylating), encoded by MD08G1242700, MD14G1198300, MD00G1015100
3. shikimate + (E)-4-coumaroyl-CoA => 4-coumaroylshikimate + coenzyme A (EC 2.3.1.133)
   enzyme: shikimate O-hydroxycinnamoyltransferase, encoded by MD01G1147800, MD02G1175300, MD02G1175500, MD02G1175700, MD04G1147900, MD04G1188000, MD04G1188300, MD04G1188400, MD07G1214800, MD08G1096500, MD08G1096600, MD08G1137000, MD09G1226600, MD09G1230100, MD12G1161300, MD15G1079200, MD15G1079300, MD15G1286100, MD15G1286200, MD17G1197100, MD17G1225100
4. 4-coumaroylshikimate + NADPH + dioxygen + H+ => 5-O-caffeoylshikimate + NADP+ + H2O (EC 1.14.13.36)
   enzyme: p-coumaroyl ester 3'-hydroxylase, encoded by MD07G1155500, MD08G1242700, MD00G1015100

Genes (25): MD08G1242700, MD14G1198300, MD00G1015100, MD01G1147800, MD02G1175300, MD02G1175500, MD02G1175700, MD04G1147900, MD04G1188000, MD04G1188300, MD04G1188400, MD07G1214800, MD08G1096500, MD08G1096600, MD08G1137000, MD09G1226600, MD09G1230100, MD12G1161300, MD15G1079200, MD15G1079300, MD15G1286100, MD15G1286200, MD17G1197100, MD17G1225100, MD07G1155500

This is the pathway chlorogenic acid biosynthesis II

Identifier: PWY-6040
Pathway class: Cinnamate Biosynthesis
Evidence in the reference record: computational

Summary (from the reference record of this pathway):
Chlorogenic acid 5-O-caffeoyl-D-quinic acid of the most widespread hydroxycinnamic acid derivatives in the plant kingdom. Their physiological roles include defense, disease resistance and role in growth regulation [PMID 2821918]. The reaction is strictly dependent on molecular oxygen and on NADPH as reducing cofactor. only one enzyme species which is responsible for the hydroxylation of the 5-O-(4-coumaric) esters of both D-quinate and shikimate. The activity of this enzyme is greatly increased by in vivo irradiation of the cells with blue/uv light. Biosynthesis of the predominant caffeic acid conjugates in carrot Daucus carota cells occurs via the corresponding 4-coumaric acid esters. Thus, in this system, 5-O-(4-coumaroyl)-D-quinate can be seen as the final intermediate in the chlorogenic acid pathway.
